Cysteine biosynthesis in Beggiatoa leptomitoformis D-402

Genome GCF_001305575.3 (Gammaproteobacteria); 7 of 8 orthologous groups present.

- CysN, Sulfate adenylyltransferase large subunit (COG2895; EC 2.7.7.4): AL038_RS16735 (WP_062154761.1, 425 aa)
  sulfate + ATP + H(+) = adenosine 5'-phosphosulfate + diphosphate
- CysC, Adenylylsulfate kinase (COG0529; EC 2.7.1.25): AL038_RS01995 (WP_062148247.1, 204 aa), AL038_RS07040 (WP_062150962.1, 507 aa)
  adenosine 5'-phosphosulfate + ATP = 3'-phosphoadenylyl sulfate + ADP + H(+)
- CysH, Phosphoadenylyl sulfate (PAPS) reductase (COG0175; EC 1.8.4.8): AL038_RS08840 (WP_062151912.1, 250 aa), AL038_RS16730 (WP_062154755.1, 298 aa)
  [thioredoxin]-disulfide + sulfite + adenosine 3',5'-bisphosphate + 2 H(+) = [thioredoxin]-dithiol + 3'-phosphoadenylyl sulfate
- CysJ, Sulfite reductase alpha subunit (flavoprotein) (COG0369; EC 1.8.1.2): AL038_RS17330 (WP_062154967.1, 583 aa)
  hydrogen sulfide + 3 NADP(+) + 3 H2O = sulfite + 3 NADPH + 4 H(+)
- CysI, Sulfite reductase beta subunit (hemoprotein) (COG0155; EC 1.8.1.2): AL038_RS17325 (WP_062154964.1, 573 aa)
  hydrogen sulfide + 3 NADP(+) + 3 H2O = sulfite + 3 NADPH + 4 H(+)
- CysE, Serine acetyltransferase (COG1045; EC 2.3.1.30): AL038_RS12405 (WP_083991517.1, 289 aa), AL038_RS16205 (WP_062154587.1, 271 aa)
  L-serine + acetyl-CoA = O-acetyl-L-serine + CoA
- CysK, Cysteine synthase (COG0031; EC 2.5.1.47): AL038_RS17650 (WP_062155087.1, 296 aa)
  O-acetyl-L-serine + hydrogen sulfide = L-cysteine + acetate
Not found in this genome: MET3 (COG2046)
